Pathway: Glycolysis / Gluconeogenesis - Pseudomonas cremoricolorata
KEGG pathway psw00010
Organism: Pseudomonas cremoricolorata (Prokaryotes > Bacteria > other Gammaproteobacteria > Pseudomonas)
Projected from a reference pathway through KEGG orthologs, so not all of it need apply to this organism.
Class: Metabolism > Carbohydrate metabolism

Glycolysis is the process of converting glucose into pyruvate and generating small amounts of ATP (energy) and NADH (reducing power). It is a central pathway that produces important precursor metabolites: six-carbon compounds of glucose-6P and fructose-6P and three-carbon compounds of glycerone-P, glyceraldehyde-3P, glycerate-3P, phosphoenolpyruvate, and pyruvate. Acetyl-CoA, another important precursor metabolite, is produced by oxidative decarboxylation of pyruvate. When the enzyme genes of this pathway are examined in completely sequenced genomes, the reaction steps of three-carbon compounds from glycerone-P to pyruvate form a conserved core module, which is found in almost all organisms and which sometimes contains operon structures in bacterial genomes. Gluconeogenesis is a synthesis pathway of glucose from noncarbohydrate precursors. It is essentially a reversal of glycolysis with minor variations of alternative paths.

Gluconeogenesis, oxaloacetate => fructose-6P (module M00003, complete in this genome)
Step 1: Oxaloacetate => Phosphoenolpyruvate. ATP + Oxaloacetate <=> ADP + Phosphoenolpyruvate + CO2 (R00341, EC 4.1.1.49). Catalysed by phosphoenolpyruvate carboxykinase (ATP): LK03_04995.
Step 2: Phosphoenolpyruvate <=> 2-Phospho-D-glycerate. 2-Phospho-D-glycerate <=> Phosphoenolpyruvate + H2O (R00658, EC 4.2.1.11). Catalysed by enolase 1/2/3: eno (LK03_11025).
Step 3: 2-Phospho-D-glycerate <=> 3-Phospho-D-glycerate (R01518, EC 5.4.2.12). Catalysed by 2,3-bisphosphoglycerate-independent phosphoglycerate mutase: LK03_07300.
Step 4: 3-Phospho-D-glycerate <=> 3-Phospho-D-glyceroyl phosphate. ATP + 3-Phospho-D-glycerate <=> ADP + 3-Phospho-D-glyceroyl phosphate (R01512, EC 2.7.2.3). Catalysed by phosphoglycerate kinase: LK03_03495.
Step 5: 3-Phospho-D-glyceroyl phosphate <=> D-Glyceraldehyde 3-phosphate. D-Glyceraldehyde 3-phosphate + Orthophosphate + NAD+ <=> 3-Phospho-D-glyceroyl phosphate + NADH + H+ (R01061, EC 1.2.1.12). Catalysed by glyceraldehyde 3-phosphate dehydrogenase (phosphorylating): gapA (LK03_10335), LK03_19930.
Step 6: D-Glyceraldehyde 3-phosphate <=> Glycerone phosphate (R01015, EC 5.3.1.1). Catalysed by triosephosphate isomerase (TIM): LK03_02610.
Step 7: Glycerone phosphate + D-Glyceraldehyde 3-phosphate <=> D-Fructose 1,6-bisphosphate. D-Fructose 1,6-bisphosphate <=> Glycerone phosphate + D-Glyceraldehyde 3-phosphate (R01068, EC 4.1.2.13). Catalysed by fructose-bisphosphate aldolase, class II: LK03_03480.
Step 8: D-Fructose 1,6-bisphosphate => D-Fructose 6-phosphate. D-Fructose 1,6-bisphosphate + H2O <=> D-Fructose 6-phosphate + Orthophosphate (R00762, EC 3.1.3.11). Catalysed by fructose-1,6-bisphosphatase I: LK03_03820.

Pyruvate oxidation, pyruvate => acetyl-CoA (module M00307, complete in this genome)
Step 1: Pyruvate + Thiamin diphosphate => 2-(alpha-Hydroxyethyl)thiamine diphosphate. Pyruvate + Thiamin diphosphate <=> 2-(alpha-Hydroxyethyl)thiamine diphosphate + CO2 (R00014, EC 1.2.4.1). Catalysed by pyruvate dehydrogenase E1 component: aceE (LK03_04030).
Step 2: 2-(alpha-Hydroxyethyl)thiamine diphosphate + Enzyme N6-(lipoyl)lysine <=> [Dihydrolipoyllysine-residue acetyltransferase] S-acetyldihydrolipoyllysine + Thiamin diphosphate (R03270, EC 1.2.4.1). Catalysed by pyruvate dehydrogenase E1 component: aceE.
Step 3: [Dihydrolipoyllysine-residue acetyltransferase] S-acetyldihydrolipoyllysine <=> Acetyl-CoA + Enzyme N6-(dihydrolipoyl)lysine. Acetyl-CoA + Enzyme N6-(dihydrolipoyl)lysine <=> CoA + [Dihydrolipoyllysine-residue acetyltransferase] S-acetyldihydrolipoyllysine (R02569, EC 2.3.1.12). Catalysed by pyruvate dehydrogenase E2 component (dihydrolipoyllysine-residue acetyltransferase): LK03_04035.
  Alternative to steps 1-3: Pyruvate => Acetyl-CoA. Pyruvate + CoA + NAD+ <=> Acetyl-CoA + CO2 + NADH + H+ (R00209, EC 1.2.1.104). Catalysed by pyruvate dehydrogenase E1 component: aceE; dihydrolipoyl dehydrogenase: LK03_14080, LK03_12385; pyruvate dehydrogenase E2 component (dihydrolipoyllysine-residue acetyltransferase): LK03_04035.
Step 4: Enzyme N6-(dihydrolipoyl)lysine <=> Enzyme N6-(lipoyl)lysine. Enzyme N6-(dihydrolipoyl)lysine + NAD+ <=> Enzyme N6-(lipoyl)lysine + NADH + H+ (R07618, EC 1.8.1.4). Catalysed by dihydrolipoyl dehydrogenase: LK03_14080, LK03_12385.

Glycolysis (Embden-Meyerhof pathway), glucose => pyruvate (module M00001, partly present)
Step 1: alpha-D-Glucose => alpha-D-Glucose 6-phosphate. ATP + alpha-D-Glucose <=> ADP + alpha-D-Glucose 6-phosphate (R01786, EC 2.7.1.2). Catalysed by glucokinase: LK03_10345.
Step 2: alpha-D-Glucose 6-phosphate <=> D-Fructose 6-phosphate (R13199, EC 5.3.1.9). Catalysed by glucose-6-phosphate isomerase: LK03_02540.
Step 3: D-Fructose 6-phosphate => D-Fructose 1,6-bisphosphate. Reaction R00756 or R05805. No gene is listed for this step.
Step 4: D-Fructose 1,6-bisphosphate <=> Glycerone phosphate + D-Glyceraldehyde 3-phosphate. Reaction R01068 (LK03_03480), as in step 7 of module M00003.
Step 5: Glycerone phosphate <=> D-Glyceraldehyde 3-phosphate. Reaction R01015 (LK03_02610), as in step 6 of module M00003.
Step 6: D-Glyceraldehyde 3-phosphate <=> 3-Phospho-D-glyceroyl phosphate. Reaction R01061 (gapA, LK03_19930), as in step 5 of module M00003.
Step 7: 3-Phospho-D-glyceroyl phosphate <=> 3-Phospho-D-glycerate. Reaction R01512 (LK03_03495), as in step 4 of module M00003.
Step 8: 3-Phospho-D-glycerate <=> 2-Phospho-D-glycerate. Reaction R01518 (LK03_07300), as in step 3 of module M00003.
Step 9: 2-Phospho-D-glycerate <=> Phosphoenolpyruvate. Reaction R00658 (eno), as in step 2 of module M00003.
Step 10: Phosphoenolpyruvate => Pyruvate. ATP + Pyruvate <=> ADP + Phosphoenolpyruvate (R00200, EC 2.7.1.40). Catalysed by pyruvate kinase: LK03_01365, LK03_12965.

Further reactions
  beta-D-Glucose => beta-D-Glucose 6-phosphate. ATP + beta-D-Glucose <=> ADP + beta-D-Glucose 6-phosphate (R01600, EC 2.7.1.2). Catalysed by glucokinase: LK03_10345.
  alpha-D-Glucose 6-phosphate <=> beta-D-Glucose 6-phosphate (R02739, EC 5.1.3.15, 5.3.1.9). Catalysed by glucose-6-phosphate 1-epimerase: LK03_05710; glucose-6-phosphate isomerase: LK03_02540.
  alpha-D-Glucose 6-phosphate <=> beta-D-Fructose 6-phosphate (R02740, EC 5.3.1.9). Catalysed by glucose-6-phosphate isomerase: LK03_02540.
  D-Glyceraldehyde 3-phosphate => 3-Phospho-D-glycerate. D-Glyceraldehyde 3-phosphate + NADP+ + H2O <=> 3-Phospho-D-glycerate + NADPH + H+ (R01058, EC 1.2.1.9). Catalysed by glyceraldehyde-3-phosphate dehydrogenase (NADP+): LK03_18350.
  Pyruvate <=> Phosphoenolpyruvate. ATP + Pyruvate + H2O <=> AMP + Phosphoenolpyruvate + Orthophosphate (R00199, EC 2.7.9.2). Catalysed by pyruvate, water dikinase: LK03_12850.
  Acetate => Acetyl-CoA. ATP + Acetate + CoA <=> AMP + Diphosphate + Acetyl-CoA (R00235, EC 6.2.1.1). Catalysed by acetyl-CoA synthetase: LK03_13780, LK03_02545, LK03_12200.
  Acetaldehyde <=> Acetate. Acetaldehyde + NAD+ + H2O <=> Acetate + NADH + H+ (R00710, EC 1.2.1.3). Catalysed by aldehyde dehydrogenase (NAD+): LK03_06000.
  Acetaldehyde <=> Acetate. Acetaldehyde + NADP+ + H2O <=> Acetate + NADPH + H+ (R00711, EC 1.2.1.-). Catalysed by aldehyde dehydrogenase: LK03_08160.
  Ethanol <=> Acetaldehyde. Ethanol + NADP+ <=> Acetaldehyde + NADPH + H+ (R00746, EC 1.1.1.2). Catalysed by alcohol dehydrogenase (NADP+): LK03_16680.
  Ethanol <=> Acetaldehyde. Ethanol + NAD+ <=> Acetaldehyde + NADH + H+ (R00754, EC 1.1.1.1). Catalysed by S-(hydroxymethyl)glutathione dehydrogenase / alcohol dehydrogenase: LK03_18190, LK03_11045; alcohol dehydrogenase: LK03_18360.
  D-Glucose 1-phosphate <=> alpha-D-Glucose 6-phosphate (R00959, EC 5.4.2.2). Catalysed by phosphoglucomutase: LK03_18365; phosphomannomutase / phosphoglucomutase: LK03_05520, LK03_21295.
  Ethanol <=> Acetaldehyde. Ethanol + 2 Ferricytochrome c <=> 2 Ferrocytochrome c + Acetaldehyde + 2 H+ (R05198, EC 1.1.2.8). Catalysed by alcohol dehydrogenase (cytochrome c): LK03_16915.

Compounds on the reference map, across all species
Pyruvate; Acetyl-CoA; D-Glucose; Acetate; Oxaloacetate; Thiamin diphosphate; Phosphoenolpyruvate; Acetaldehyde; D-Fructose 6-phosphate; D-Glucose 1-phosphate; Glycerone phosphate; D-Glyceraldehyde 3-phosphate; (S)-Lactate; 3-Phospho-D-glycerate; beta-D-Glucose; 3-Phospho-D-glyceroyl phosphate; alpha-D-Glucose; D-Fructose 1,6-bisphosphate; Ethanol; 2-Phospho-D-glycerate; alpha-D-Glucose 6-phosphate; 2,3-Bisphospho-D-glycerate; beta-D-Glucose 6-phosphate; Salicin; 2-(alpha-Hydroxyethyl)thiamine diphosphate; Arbutin; Arbutin 6-phosphate; Salicin 6-phosphate; Enzyme N6-(lipoyl)lysine; Enzyme N6-(dihydrolipoyl)lysine; [Dihydrolipoyllysine-residue acetyltransferase] S-acetyldihydrolipoyllysine

Modules complete in this genome
  Glycolysis, core module involving three-carbon compounds (M00002)
  Gluconeogenesis, oxaloacetate => fructose-6P (M00003)
  Pyruvate oxidation, pyruvate => acetyl-CoA (M00307)

Related pathways
  Citrate cycle (TCA cycle); Pentose phosphate pathway; Starch and sucrose metabolism; Pyruvate metabolism; Propanoate metabolism; Carbon fixation by Calvin cycle
